Pentose and glucuronate interconversion in Catalinimonas alkaloidigena

Class: Carbohydrate metabolism. Proteins placed by automatic annotation (unreviewed entries).

Member: glucuronate isomerase (EC 5.3.1.12). Genes: uxaC (SAMN05421823_104351, A0A1G9H883)
  D-glucuronate = D-fructuronate [RHEA:13049]
  aldehydo-D-galacturonate = keto-D-tagaturonate [RHEA:27702]
Member: tagaturonate reductase (EC 1.1.1.58). Genes: uxaB (SAMN05421823_101210, A0A1G8WX56)
  D-altronate + NAD(+) = keto-D-tagaturonate + NADH + H(+) [RHEA:17813]
Member: mannonate dehydratase (EC 4.2.1.8). Genes: uxuA (SAMN05421823_101554, A0A1G8Y4U5)
  D-mannonate = 2-dehydro-3-deoxy-D-gluconate + H2O [RHEA:20097]
